L-ornithine biosynthesis I

Organism: Solanum pennellii
Source: SpennelliiCyc enzyme list, placed on PMN pathways by enzyme name (computationally predicted pathway/genome database)

Reactions in order:
1. acetyl-CoA + L-glutamate => N-acetyl-L-glutamate + coenzyme A + H+ (EC 2.3.1.1; N-ACETYLTRANSFER-RXN)
   enzyme: N-acetylglutamate synthase, encoded by Sopen02g036840, Sopen03g007770, Sopen09g005160, Sopen06g019250
2. N-acetyl-L-glutamate + ATP => N-acetylglutamyl-phosphate + ADP (EC 2.7.2.8; ACETYLGLUTKIN-RXN)
   enzyme: acetylglutamate kinase, encoded by Sopen11g001580
3. H+ + N-acetylglutamyl-phosphate + NADPH => N-acetyl-L-glutamate 5-semialdehyde + NADP+ + phosphate (EC 1.2.1.38; N-ACETYLGLUTPREDUCT-RXN)
   enzyme: N-acetylglutamylphosphate reductase, encoded by Sopen01g050880
4. L-glutamate + N-acetyl-L-glutamate 5-semialdehyde <=> N-acetyl-L-ornithine + 2-oxoglutarate (EC 2.6.1.11; ACETYLORNTRANSAM-RXN)
   enzyme: N-acetylornithine aminotransferase, encoded by Sopen08g028700
5. N-acetyl-L-ornithine + H2O => L-ornithine + acetate (EC 3.5.1.16; ACETYLORNDEACET-RXN)
   enzyme: acetylornithine deacetylase, encoded by Sopen08g025550, Sopen08g025560, Sopen08g025570

Genes (10): Sopen02g036840, Sopen03g007770, Sopen09g005160, Sopen06g019250, Sopen11g001580, Sopen01g050880, Sopen08g028700, Sopen08g025550, Sopen08g025560, Sopen08g025570

Identifier: GLUTORN-PWY
Pathway class: L-Ornithine Biosynthesis
Part of: L-arginine biosynthesis I (via L-ornithine)
Evidence in the reference record: experimental

Summary (from the reference record of this pathway):
The non-protein amino acid ornithine is an important precursor involved in the biosynthesis of several compounds including arginine and proline, and polyamines. In plants ornithine is believed to be synthesized from glutamate via acetylated intermediates [PMID 16122935]. Two alternative routes have been proposed, the liner pathway (depicted here), and the cyclic pathway (arginine biosynthesis II (acetyl cycle)). In the linear pathway, acetylornithine deacetylase (NAOD) is required for releasing ornithine from acetylornithine in the last step. NAOD activity has not been reported in plants however putative acetylornithine deacetlyase coding genes exist in plants [PMID 16122935].
